Organism: Petunia axillaris
Source: MapMan bin assignment (PLAZA 5.0)

Genes assigned to this bin (1):
- Peaxi162Scf00129g00828

MapMan bin: RNA processing > organelle machinery > pre-mRNA splicing > plastidial RNA splicing > splicing factor (CFM2)
Identifier: 16.11.4.1.2
Parent bin: RNA processing > organelle machinery > pre-mRNA splicing > plastidial RNA splicing
